Pathway: Autophagy - other - Odobenus rosmarus divergens (Pacific walrus)
KEGG pathway oro04136
Organism: Odobenus rosmarus divergens (Pacific walrus) (Eukaryotes > Animals > Mammals > Carnivora)
Derived from the reference map by orthology, which does not show that the pathway is active here.
Class: Cellular Processes > Transport and catabolism

[Interactions and regulation (reference wiring, genes placed by orthology)]
  RPTOR binds MTOR.
  MTOR binds MLST8.
  The complex of RPTOR + MTOR + MLST8 inhibits the complex of ULK2 + ATG13 + ATG101 by phosphorylation.
  The complex of RPTOR + MTOR + MLST8 activates IGBP1.
  IGBP1 activates PPP2CB/PPP2CA.
  PPP2CB/PPP2CA inhibits the complex of ULK2 + ATG13 + ATG101 by dephosphorylation.
  ULK2 activates ATG13.
  ATG13 binds ATG101.
  PIK3C3 activates 1-Phosphatidyl-D-myo-inositol by phosphorylation.
  ATG10 activates ATG12.
  ATG5 binds ATG12.
  ATG16L1 binds the complex of ATG12 + ATG5.
  The complex of ATG16L1 + ATG12 + ATG5 indirectly activates GABARAPL1/GABARAPL2/GABARAP.
  The complex of ATG16L1 + ATG12 + ATG5 activates ATG3.
  ATG3 activates GABARAPL1/GABARAPL2/GABARAP.
  ATG4B group (ATG4B, ATG4C, ATG4A, ATG4D) activates GABARAPL1/GABARAPL2/GABARAP.
  ATG4B group inhibits the complex of GABARAPL1/GABARAPL2/GABARAP + Phosphatidylethanolamine.
  ATG7 activates ATG12 and GABARAPL1/GABARAPL2/GABARAP.

[Genes]
  PIK3C3 (101365381): phosphatidylinositol 3-kinase catalytic subunit type 3 isoform X1 [K00914; EC 2.7.1.137]
  PPP2CB (101367482): serine/threonine-protein phosphatase 2A catalytic subunit beta isoform [K04382; EC 3.1.3.16]
  PPP2CA (101376533): serine/threonine-protein phosphatase 2A catalytic subunit alpha isoform [K04382; EC 3.1.3.16]
  MTOR (101363844): LOW QUALITY PROTEIN: serine/threonine-protein kinase mTOR [K07203; EC 2.7.11.1]
  RPTOR (101384799): regulatory-associated protein of mTOR isoform X1 [K07204]
  MLST8 (101373648): target of rapamycin complex subunit LST8 [K08266]
  ULK2 (101364115): serine/threonine-protein kinase ULK2 [K08269; EC 2.7.11.1]
  ATG13 (101382315): autophagy-related protein 13 [K08331]
  PIK3R4 (101386847): phosphoinositide 3-kinase regulatory subunit 4 [K08333; EC 2.7.11.1]
  BECN2 (101368892): beclin [K08334]
  BECN1 (101382843): beclin [K08334]
  ATG12 (101380105): ubiquitin-like protein ATG12 [K08336]
  ATG7 (101370890): ubiquitin-like modifier-activating enzyme ATG7 [K08337]
  ATG5 (101386472): autophagy-related protein 5 [K08339]
  GABARAPL1 (101367890): gamma-aminobutyric acid receptor-associated protein-like 1 [K08341]
  GABARAPL2 (101368575): gamma-aminobutyric acid receptor-associated protein-like 2 [K08341]
  GABARAP (101374677): gamma-aminobutyric acid receptor-associated protein [K08341]
  ATG4B (101364944): cysteine protease ATG4B [K08342; EC 3.4.22.-]
  ATG4C (101367490): cysteine protease ATG4C [K08342; EC 3.4.22.-]
  ATG4A (101371544): cysteine protease ATG4A isoform X1 [K08342; EC 3.4.22.-]
  ATG4D (101378632): cysteine protease ATG4D [K08342; EC 3.4.22.-]
  ATG3 (101364534): ubiquitin-like-conjugating enzyme ATG3 isoform X1 [K08343]
  IGBP1 (101379402): immunoglobulin-binding protein 1 [K17606]
  ATG10 (101383970): ubiquitin-like-conjugating enzyme ATG10 [K17888]
  ATG16L1 (101378427): autophagy-related protein 16-1 [K17890]
  ATG2A (101367114): autophagy-related protein 2 [K17906]
  ATG2B (101384216): autophagy-related protein 2 [K17906]
  ATG9A (101378463): autophagy-related protein 9 [K17907]
  ATG9B (101382646): autophagy-related protein 9 [K17907]
  WIPI2 (101373875): autophagy-related protein 18 [K17908]
  WIPI1 (101384528): autophagy-related protein 18 [K17908]
  ATG101 (101375169): autophagy-related protein 101 [K19730]
